Organism: Chroogloeocystis siderophila 5.2 s.c.1. Proteins placed by automatic annotation (unreviewed entries).

Sub-pathway: N(2)-acetyl-L-ornithine from L-glutamate
Step 1 of 4: amino-acid N-acetyltransferase (EC 2.3.1.1); glutamate N-acetyltransferase (EC 2.3.1.35). Genes: argJ (NIES1031_22140, A0A1U7HC81)
  L-glutamate + acetyl-CoA = N-acetyl-L-glutamate + CoA + H(+) [RHEA:24292]
  N(2)-acetyl-L-ornithine + L-glutamate = N-acetyl-L-glutamate + L-ornithine [RHEA:15349]
Step 2 of 4: acetylglutamate kinase (EC 2.7.2.8). Genes: argB (NIES1031_11475, A0A1U7HS13)
  N-acetyl-L-glutamate + ATP = N-acetyl-L-glutamyl 5-phosphate + ADP [RHEA:14629]
Step 3 of 4: N-acetyl-gamma-glutamyl-phosphate reductase (EC 1.2.1.38). Genes: argC (NIES1031_20635, A0A1U7HEX2)
  N-acetyl-L-glutamate 5-semialdehyde + phosphate + NADP(+) = N-acetyl-L-glutamyl 5-phosphate + NADPH + H(+) [RHEA:21588]
Step 4 of 4: acetylornithine transaminase (EC 2.6.1.11). Genes: argD (NIES1031_00380, A0A1U7HZN3)
  N(2)-acetyl-L-ornithine + 2-oxoglutarate = N-acetyl-L-glutamate 5-semialdehyde + L-glutamate [RHEA:18049]

Sub-pathway: carbamoyl phosphate from bicarbonate
Step 1 of 1: carbamoyl-phosphate synthase (glutamine-hydrolyzing) (EC 6.3.5.5). Genes: carA (NIES1031_13950, A0A1U7HPL5)
  hydrogencarbonate + L-glutamine + 2 ATP + H2O = carbamoyl phosphate + L-glutamate + 2 ADP + phosphate + 2 H(+) [RHEA:18633]
  L-glutamine + H2O = L-glutamate + NH4(+) [RHEA:15889]
Step 1 of 1: carbamoyl-phosphate synthase (glutamine-hydrolyzing) (EC 6.3.5.5); carbamoyl-phosphate synthase (ammonia) (EC 6.3.4.16). Genes: carB (NIES1031_03860, A0A1U7HXL0)
  hydrogencarbonate + L-glutamine + 2 ATP + H2O = carbamoyl phosphate + L-glutamate + 2 ADP + phosphate + 2 H(+) [RHEA:18633]
  hydrogencarbonate + NH4(+) + 2 ATP = carbamoyl phosphate + 2 ADP + phosphate + 2 H(+) [RHEA:18029]

Sub-pathway: L-arginine from L-ornithine and carbamoyl phosphate
Step 2 of 3: argininosuccinate synthase (EC 6.3.4.5). Genes: argG (NIES1031_11440, A0A1U7HS01)
  L-citrulline + L-aspartate + ATP = 2-(N(omega)-L-arginino)succinate + AMP + diphosphate + H(+) [RHEA:10932]
Step 3 of 3: argininosuccinate lyase (EC 4.3.2.1). Genes: argH (NIES1031_19355, A0A1U7HHA8)
  2-(N(omega)-L-arginino)succinate = fumarate + L-arginine [RHEA:24020]

Pathway: L-arginine biosynthesis (amino-acid biosynthesis) in Chroogloeocystis siderophila 5.2 s.c.1.
